676786782 targets
Sisymbrium irio, PlantRegMap

Method: promoter motif matches that lie in conserved elements or pass the FunTFBS conservation filter

Targets with a functional binding site (FunTFBS) (28):
676741684, 676745966, 676786024, 676768106, 676707984, 676755696, 676793012, 676772588, 676749458, 676717828, 676726686, 676789052, 676720764, 676790016, 676720572, 676744846, 676730974, 676782750, 676752812, 676769564, 676731288, 676759768, 676750606, 676730976, 676783736,
676785660, 676713074, 676762528

Targets with a motif in a conserved element (163):
676708178, 676708182, 676708200, 676708864, 676708890, 676709194, 676709356, 676711204, 676714206, 676714208, 676714702, 676715468, 676715890, 676716014, 676717944, 676718006, 676718144, 676718222, 676719342, 676719504, 676720672, 676720816, 676721224, 676721732, 676723108,
676723928, 676724152, 676725214, 676725724, 676725734, 676725822, 676725910, 676725954, 676727108, 676727622, 676727970, 676728280, 676728600, 676729124, 676730122, 676730192, 676731376, 676732514, 676732672, 676732766, 676733712, 676734036, 676734844, 676735190, 676735506,
676735642, 676735806, 676736102, 676737450, 676738004, 676738188, 676739232, 676739496, 676739684, 676740492, 676741284, 676741918, 676742280, 676742344, 676742354, 676742820, 676743118, 676743466, 676743618, 676744084, 676744108, 676744648, 676744792, 676744988, 676745878,
676745938, 676745972, 676746092, 676746374, 676746428, 676746430, 676746682, 676746904, 676746974, 676747994, 676748158, 676748276, 676748348, 676748476, 676748840, 676748842, 676749586, 676749648, 676749652, 676751216, 676751332, 676751688, 676752742, 676752796, 676753452,
676753672, 676753836, 676753864, 676754056, 676755188, 676755488, 676756120, 676756520, 676757552, 676758438, 676758456, 676758744, 676758874, 676759518, 676759602, 676759770, 676760004, 676760166, 676760650, 676760900, 676760936, 676761474, 676761878, 676763906, 676764544,
676765694, 676765698, 676766074, 676766370, 676767838, 676768784, 676768836, 676771078, 676772746, 676773036, 676774556, 676774804, 676775370, 676775530, 676776246, 676778788, 676778858, 676779286, 676780022, 676780114, 676780486, 676780936, 676781050, 676781348, 676781758,
676783654, 676783732, 676783740, 676784634, 676785026, 676787936, 676789168, 676789312, 676789582, 676789860, 676789876, 676790172, 676794534
